Molybdopterin biosynthesis in Steatornis caripensis

Class: Cofactor biosynthesis. Proteins placed by automatic annotation (unreviewed entries).

Member: molybdopterin molybdotransferase (EC 2.10.1.1); molybdopterin adenylyltransferase (EC 2.7.7.75). Genes: Gphn (STECAR_R02834, A0A7K6WSF4)
  adenylyl-molybdopterin + molybdate = Mo-molybdopterin + AMP + H(+) [RHEA:35047]
  molybdopterin + ATP + H(+) = adenylyl-molybdopterin + diphosphate [RHEA:31331]
Other members. Genes: Mocs2_1 (STECAR_R16054, A0A7K6VV56), Mocs1_0 (STECAR_R11035, A0A7K6W307)
